Pentose phosphate pathway - Nodularia spumigena
KEGG pathway nsp00030
Organism: Nodularia spumigena (Prokaryotes > Bacteria > Cyanobacteriota > Nodularia)
The steps and any description are KEGG's general ones. This genome's genes are matched to them by orthology.
Class: Metabolism > Carbohydrate metabolism

The pentose phosphate pathway is a process of glucose turnover that produces NADPH as reducing equivalents and pentoses as essential parts of nucleotides. There are two different phases in the pathway. One is irreversible oxidative phase in which glucose-6P is converted to ribulose-5P by oxidative decarboxylation, and NADPH is generated. The other is reversible non-oxidative phase in which phosphorylated sugars are interconverted to generate xylulose-5P, ribulose-5P, and ribose-5P. Phosphoribosyl pyrophosphate (PRPP) formed from ribose-5P is an activated compound used in the biosynthesis of histidine and purine/pyrimidine nucleotides. This pathway map also shows the Entner-Doudoroff pathway where 6-P-gluconate is dehydrated and then cleaved into pyruvate and glyceraldehyde-3P.

Pentose phosphate pathway, non-oxidative phase, fructose-6P => ribose-5P (module M00007, partly present)
1) D-Fructose 6-phosphate + D-Glyceraldehyde 3-phosphate <=> D-Erythrose 4-phosphate + D-Xylulose 5-phosphate (R01067, EC 2.2.1.1). Catalysed by transketolase: tktA (BMF81_04146).
2) D-Erythrose 4-phosphate + D-Fructose 6-phosphate <=> Sedoheptulose 7-phosphate + D-Glyceraldehyde 3-phosphate. Reaction R08575. No gene is listed for this step.
3) Sedoheptulose 7-phosphate + D-Glyceraldehyde 3-phosphate <=> D-Ribose 5-phosphate + D-Xylulose 5-phosphate (R01641, EC 2.2.1.1). Catalysed by transketolase: tktA.
4) D-Xylulose 5-phosphate <=> D-Ribulose 5-phosphate. D-Ribulose 5-phosphate <=> D-Xylulose 5-phosphate (R01529, EC 5.1.3.1). Catalysed by ribulose-phosphate 3-epimerase: rpe (BMF81_00121).
5) D-Ribulose 5-phosphate <=> D-Ribose 5-phosphate. Reaction R01056. No gene is listed for this step.

Entner-Doudoroff pathway, glucose-6P => glyceraldehyde-3P + pyruvate (module M00008, partly present)
1) beta-D-Glucose 6-phosphate => D-Glucono-1,5-lactone 6-phosphate. Reaction R02736. No gene is listed for this step.
2) D-Glucono-1,5-lactone 6-phosphate => 6-Phospho-D-gluconate. D-Glucono-1,5-lactone 6-phosphate + H2O <=> 6-Phospho-D-gluconate (R02035, EC 3.1.1.31). Catalysed by 6-phosphogluconolactonase: pgl (BMF81_04155).
3) 6-Phospho-D-gluconate => 2-Dehydro-3-deoxy-6-phospho-D-gluconate. Reaction R02036. No gene is listed for this step.
4) 2-Dehydro-3-deoxy-6-phospho-D-gluconate <=> D-Glyceraldehyde 3-phosphate + Pyruvate (R05605, EC 4.1.2.14). Catalysed by 2-dehydro-3-deoxyphosphogluconate aldolase / (4S)-4-hydroxy-2-oxoglutarate aldolase: kdgA (BMF81_02562).

Further reactions
* D-Ribose 5-phosphate <=> 5-Phospho-alpha-D-ribose 1-diphosphate. ATP + D-Ribose 5-phosphate <=> AMP + 5-Phospho-alpha-D-ribose 1-diphosphate (R01049, EC 2.7.6.1). Catalysed by ribose-phosphate pyrophosphokinase: prsA_3 (BMF81_04497).
* D-Xylulose 5-phosphate => D-Glyceraldehyde 3-phosphate. D-Xylulose 5-phosphate + Orthophosphate <=> Acetyl phosphate + D-Glyceraldehyde 3-phosphate + H2O (R01621, EC 4.1.2.9). Catalysed by xylulose-5-phosphate/fructose-6-phosphate phosphoketolase: BMF81_01152.
* D-Ribose <=> D-Ribose 5-phosphate. ATP + D-Ribose <=> ADP + D-Ribose 5-phosphate (R01051, EC 2.7.1.15). Catalysed by ribokinase: rbsK (BMF81_03282).
* beta-D-Glucose <=> D-Glucono-1,5-lactone. beta-D-Glucose + NAD+ <=> D-Glucono-1,5-lactone + NADH + H+ (R01520, EC 1.1.1.47). Catalysed by glucose 1-dehydrogenase: BMF81_00570.
* beta-D-Glucose <=> D-Glucono-1,5-lactone. beta-D-Glucose + NADP+ <=> D-Glucono-1,5-lactone + NADPH + H+ (R01521, EC 1.1.1.47). Catalysed by glucose 1-dehydrogenase: BMF81_00570.
* Deoxyribose <=> 2-Deoxy-D-ribose 5-phosphate. 2-Deoxy-D-ribose 5-phosphate + ADP <=> Deoxyribose + ATP (R02750, EC 2.7.1.15). Catalysed by ribokinase: rbsK.

Modules complete in this genome
* PRPP biosynthesis, ribose-5P => PRPP (M00005)
